# Tuberculosis - Equus caballus (horse)
KEGG pathway ecb05152
Organism: Equus caballus (horse) (Eukaryotes > Animals > Mammals > Perissodactyla)
Projected from a reference pathway through KEGG orthologs, so not all of it need apply to this organism.
Class: Human Diseases > Infectious disease: bacterial

Tuberculosis, or TB, is an infectious disease caused by Mycobacterium tuberculosis. One third of the world's population is thought to be infected with TB. About 90% of those infected result in latent infections, and about 10% of latent infections develop active diseases when their immune system is impaired due to the age, other diseases such as AIDS or exposure to immunosuppressive drugs. TB is transmitted through the air and primarily attacks the lungs, then it can spread by the circulatory system to other parts of body. Once TB bacilli have entered the host by the respiratory route and infected macrophages in the lungs, they interfere with phagosomal maturation, antigen presentation, apoptosis and host immune system to establish persistent or latent infection.

## Interactions and regulation (reference wiring, genes placed by orthology)
TNF activates TNFRSF1A.
TNFRSF1A activates FADD.
The complex of TRADD + FADD activates CASP8.
CASP8 activates CASP10, BID and CASP3.
BID indirectly activates BAX.
BAX indirectly activates the complex of CYCS/CYCT + APAF1 + CASP9.
The complex of CYCS/CYCT + APAF1 + CASP9 activates CASP3.
IFNG activates IFNGR1.
IFNGR2 activates JAK1/JAK2.
JAK1/JAK2 activates STAT1 by phosphorylation.
STAT1 induces expression of CIITA and NOS2.
CIITA activates RFX5/RFXANK, NFYA/NFYB/NFYC and CREB1.
CREB1 induces expression of DRA group (DRA, DRB, DQA, DQB, 100060531 [MHC2], 100060697 [MHC2], 100060770 [MHC2], 100060996 [MHC2], 100061035 [MHC2], 100061127 [MHC2], 111767457 [MHC2]) and CD74.
NFYA/NFYB/NFYC induces expression of DRA group and CD74.
RFX5/RFXANK induces expression of DRA group and CD74.
Calcium cation indirectly activates CASP9 and CAMK2G group (CAMK2G, CAMK2A, CAMK2D, CAMK2B).
CAMK2G group activates STAT1 by phosphorylation.
AKT3/AKT1/AKT2 inhibits BAD by phosphorylation.
BAD dissociates from BCL2.
BCL2 indirectly inhibits the complex of CYCS/CYCT + APAF1 + CASP9.
CYCS/CYCT activates CASP3.
Mycobacterial trehalose dimycolate/Trehalose-6,6'-dibehenate activates CLEC4E.
IL10 activates the complex of IL10RA + IL10RB.
The complex of IL10RA + IL10RB inhibits CTSS.
CTSS indirectly activates RFX5/RFXANK and NFYA/NFYB/NFYC.
CTSS activates CREB1.
The complex of CLEC4E + FCER1G/LOC106782043 activates SYK.
SYK activates CARD9.
The complex of CLEC7A + SRC activates SYK.
The complex of CARD9 + MALT1 + BCL10 indirectly activates NFKB1/RELA.
NFKB1/RELA induces expression of CEBPB/CEBPG, NOS2, TNF, IL6, IL12A/IL12B, IL18, IL23A and IL1A/IL1B/LOC111768185.
CEBPB/CEBPG inhibits CIITA.
Lipoarabinomannan activates the complex of TLR2 + TLR1/TLR6.
The complex of TLR2 + TLR1/TLR6 activates MYD88.
Triacylated phosphatidyl-myo-inositol dimannoside/Tetraacylated phosphatidyl-myo-inositol dimannoside/Triacylated phosphatidyl-myo-inositol hexamannoside activates the complex of TLR2 + TLR1/TLR6.
Lipomannan activates the complex of TLR2 + TLR1/TLR6.
CD14/111767791 [CD14]/111772122 [CD14] activates TLR2.
The complex of MYD88 + TIRAP activates IRAK4 and FADD.
The complex of MYD88 + TIRAP indirectly activates CYP27B1 and VDR.
IRAK4 activates IRAK1/IRAK2.
IRAK1/IRAK2 activates TRAF6.
TRAF6 indirectly activates NFKB1/RELA, MAPK12 group (MAPK12, MAPK11, MAPK14, MAPK13), MAPK1/MAPK3 and MAPK8/MAPK10/MAPK9.
MAPK12 group indirectly induces expression of NOS2, TNF, IL6, IL12A/IL12B, IL18, IL23A and IL1A/IL1B/LOC111768185.
MAPK8/MAPK10/MAPK9 indirectly induces expression of NOS2, TNF, IL6, IL12A/IL12B, IL18, IL23A and IL1A/IL1B/LOC111768185.
MAPK1/MAPK3 indirectly induces expression of NOS2, TNF, IL6, IL12A/IL12B, IL18, IL23A and IL1A/IL1B/LOC111768185.
VDR indirectly activates ECATH-2 group (ECATH-2, ECATH-3, LOC100064172, LOC111768487).
NOD2 activates RIPK2.
RIPK2 indirectly activates NFKB1/RELA, MAPK12 group, MAPK1/MAPK3 and MAPK8/MAPK10/MAPK9.
HSPA9 activates the complex of TLR2 + TLR1/TLR6 and TLR4/111771935 [TLR4].
TLR4/111771935 [TLR4] activates MYD88.
HSPD1 activates TLR4/111771935 [TLR4].
Lipopolysaccharide activates TLR4/111771935 [TLR4].
Mannose-capped lipoarabinomannan inhibits the complex of TLR2 + TLR1/TLR6.
CD14/111767791 [CD14]/111772122 [CD14] activates TLR4/111771935 [TLR4].
RHOA activates RAF1 by phosphorylation.
RAF1 activates NFKB1/RELA by phosphorylation.
TLR9 activates MYD88.
MYD88 indirectly induces expression of IFNA1 group (IFNA1, IFND1, IFND2, IFN-ALPHA2, LOC100052921, LOC100053110, LOC100053210, LOC100064468, LOC100064551, LOC100064612, LOC100629885, LOC100629951) and IFNB1/LOC100052658/LOC100147174.
Triacylated phosphatidyl-myo-inositol hexamannoside/Tetraacylated phosphatidyl-myo-inositol hexamannoside activates CD209/LOC100066738.
CD209/LOC100066738 binds the complex of ARHGEF12 + RHOA and the complex of LSP1 + KSR1 + PLK3.
CD209/LOC100066738 indirectly activates IL10 and TGFB1 group (TGFB1, TGFB2, TGFB3, 111771316 [TGFB2]).
The complex of LSP1 + KSR1 + PLK3 binds RAF1.
Lipomannan activates CD209/LOC100066738.
Mannose-capped lipoarabinomannan activates CD209/LOC100066738.
LOC100060505/LOC100060539 activates CR1L.
Calcitriol activates VDR.
Triacylated phosphatidyl-myo-inositol dimannoside/Tetraacylated phosphatidyl-myo-inositol dimannoside/Triacylated phosphatidyl-myo-inositol hexamannoside activates the complex of ITGB2/100056049 [ITGB2] + ITGAM.
LOC100060505/LOC100060539 activates the complex of ITGAX + ITGB2/100056049 [ITGB2] and the complex of ITGB2/100056049 [ITGB2] + ITGAM.
1-Phosphatidyl-D-myo-inositol activates PIK3C3.
The complex of RAB5A/RAB5B/RAB5C + PIK3C3 activates 1-Phosphatidyl-1D-myo-inositol 3-phosphate.
1-Phosphatidyl-1D-myo-inositol 3-phosphate indirectly activates EEA1.
The complex of EEA1 + RAB5A/RAB5B/RAB5C indirectly activates RAB7A.
RAB7A indirectly activates CTSD, ATP6V0A1 group (ATP6V0A1, ATP6V0A2, ATP6V0A4, TCIRG1, ATP6V0D2, ATP6V0D1, ATP6V1H, ATP6AP1, ATP6V0C, ATP6V0B) and LAMP2/LAMP1.
Triacylated phosphatidyl-myo-inositol pentamannoside/Tetraacylated phosphatidyl-myo-inositol pentamannoside/Triacylated phosphatidyl-myo-inositol hexamannoside activates PLA2R1/MRC2/MRC1.
PLA2R1/MRC2/MRC1 indirectly activates IL10 and TGFB1 group.
Mannose-capped lipoarabinomannan indirectly inhibits SPHK2/SPHK1.
Mannose-capped lipoarabinomannan activates PLA2R1/MRC2/MRC1.
Mannose-capped lipoarabinomannan inhibits the complex of ITGB2/100056049 [ITGB2] + ITGAM and the complex of ITGAX + ITGB2/100056049 [ITGB2].
SPHK2/SPHK1 activates Sphingosine 1-phosphate.
100146643 [IGH] activates 100059796 [FCGR1A] group (100059796 [FCGR1A], 111773647 [FCGR1A], LOC100051733, LOC100065733, LOC100147417, 102150150 [FCGR2B], LOC100051526).
Calcium cation activates CALML4 group (CALML4, CALML5, CALM1, CALML6, CALM3, CALM2, 100070422 [CALM]).
CALML4 group activates CAMK2G group and PPP3CC group (PPP3CC, PPP3CA, PPP3CB, PPP3R1, PPP3R2).
CAMK2G group activates PIK3C3.

## Genes
TLR9 (100009693): toll-like receptor 9 precursor [K10161]
TLR2 (100009701): toll-like receptor 2 precursor [K10159]
TNF (100033834): tumor necrosis factor [K03156]
TGFB1 (100033900): transforming growth factor beta-1 precursor [K13375]
ECATH-2 (100033946): myeloid cathelicidin 2 precursor [K13916]
HSPA9 (100034032): stress-70 protein, mitochondrial [K04043]
NFYB (100034044): nuclear transcription factor Y subunit beta [K08065]
VDR (100034072): vitamin D3 receptor [K08539]
CASP3 (100034083): caspase-3 [K02187; EC 3.4.22.56]
CYP27B1 (100034100): 25-hydroxyvitamin D-1 alpha hydroxylase, mitochondrial [K07438; EC 1.14.15.18]
ECATH-3 (100034135): myeloid cathelicidin 3 precursor [K13916]
FCER1G (100034137): high affinity immunoglobulin epsilon receptor subunit gamma precursor [K07983]
IFNG (100034181): interferon gamma precursor [K04687]
IL10 (100034187): interleukin-10 precursor [K05443]
IL6 (100034196): interleukin-6 precursor [K05405]
IL12A (100034215): interleukin-12 subunit alpha [K05406]
IL18 (100034216): interleukin-18 precursor [K05482]
IL12B (100034222): interleukin-12 subunit beta precursor [K05425]
IL23A (100034230): interleukin-23 subunit alpha precursor [K05426]
IL1B (100034237): interleukin-1 beta [K04519]
TLR1 (100049577): toll-like receptor 1 precursor [K05398]
ATP6V0D2 (100049996): V-type proton ATPase subunit d 2 isoform X1 [K02146]
RAB7A (100050015): ras-related protein Rab-7a [K07897; EC 3.6.5.2]
TGFB2 (100050377): transforming growth factor beta-2 isoform X2 [K13376]
BCL2 (100050934): apoptosis regulator Bcl-2 isoform X1 [K02161]
RIPK2 (100051086): receptor-interacting serine/threonine-protein kinase 2 isoform X2 [K08846; EC 2.7.11.1]
RAF1 (100051110): RAF proto-oncogene serine/threonine-protein kinase isoform X1 [K04366; EC 2.7.11.1]
JAK2 (100051487): tyrosine-protein kinase JAK2 isoform X1 [K04447; EC 2.7.10.2]
LOC100051526 (100051526): low affinity immunoglobulin gamma Fc region receptor III-B precursor [K06463]
LOC100051733 (100051733): low affinity immunoglobulin gamma Fc region receptor II-a isoform X1 [K06472]
TGFB3 (100051765): transforming growth factor beta-3 [K13377]
MAPK8 (100051798): mitogen-activated protein kinase 8 isoform X1 [K04440; EC 2.7.11.24]
DRA (100051944): MHC class II DR alpha chain precursor [K06752]
RAB5A (100051997): ras-related protein Rab-5A [K07887]
DRB (100052006): MHC class II DR-beta chain precursor [K06752]
DQA (100052063): MHC class II DQ-alpha chain [K06752]
DQA (100052125): MHC class II DQ-alpha chain precursor [K06752]
DQB (100052184): MHC class II DQ-beta chain precursor [K06752]
DQA (100052249): MHC class II DQ-alpha precursor [K06752]
TRAF6 (100052296): TNF receptor-associated factor 6 [K03175; EC 2.3.2.27]
DRB (100052310): MHC class II DR-beta chain precursor [K06752]
DRB (100052364): MHC class II DR-beta chain precursor [K06752]
IL1B (100052414): interleukin-1 beta [K04519]
IFNB1 (100052545): interferon beta precursor [K05415]
IL10RB (100052549): interleukin-10 receptor subunit beta isoform X1 [K05135]
APAF1 (100052552): apoptotic protease-activating factor 1 [K02084]
MAPK10 (100052608): mitogen-activated protein kinase 10 isoform X1 [K04440; EC 2.7.11.24]
LOC100052658 (100052658): interferon beta-like [K05415]
CALML4 (100052798): calmodulin-like protein 4 isoform X2 [K02183]
ATP6V0A1 (100052802): V-type proton ATPase 116 kDa subunit a isoform X4 [K02154]
IFN-ALPHA2 (100052818): interferon alpha-2 precursor [K05414]
LOC100052921 (100052921): interferon alpha-4 precursor [K05414]
RAB5C (100053004): ras-related protein Rab-5C [K07889]
IFNA1 (100053022): interferon alpha-1 precursor [K05414]
PIK3C3 (100053039): phosphatidylinositol 3-kinase catalytic subunit type 3 isoform X1 [K00914; EC 2.7.1.137]
LOC100053110 (100053110): interferon alpha-4 [K05414]
LOC100053210 (100053210): interferon alpha-2-like [K05414]
ATP6V0D1 (100053316): V-type proton ATPase subunit d 1 [K02146]
RHOA (100053343): transforming protein RhoA [K04513]
CLEC7A (100053863): C-type lectin domain family 7 member A isoform X1 [K10074]
NFYC (100053895): nuclear transcription factor Y subunit gamma isoform X2 [K08066]
MYD88 (100053940): myeloid differentiation primary response protein MyD88 [K04729]
CYCS (100053958): cytochrome c [K08738]
JAK1 (100054008): tyrosine-protein kinase JAK1 isoform X1 [K11217; EC 2.7.10.2]
SPHK2 (100054066): sphingosine kinase 2 isoform X3 [K04718; EC 2.7.1.91]
NFYA (100054237): nuclear transcription factor Y subunit alpha isoform X1 [K08064]
CASP9 (100054331): caspase-9 [K04399; EC 3.4.22.62]
MALT1 (100054579): mucosa-associated lymphoid tissue lymphoma translocation protein 1 isoform X1 [K07369; EC 3.4.22.-]
BAX (100054674): apoptosis regulator BAX isoform X1 [K02159]
IRAK4 (100054848): interleukin-1 receptor-associated kinase 4 isoform X1 [K04733; EC 2.7.11.1]
ATP6V1H (100054947): V-type proton ATPase subunit H isoform X1 [K02144]
CTSS (100054948): cathepsin S [K01368; EC 3.4.22.27]
AKT3 (100054961): RAC-gamma serine/threonine-protein kinase isoform X1 [K04456; EC 2.7.11.1]
BID (100054988): BH3-interacting domain death agonist [K04726]
HSPD1 (100055147): 60 kDa heat shock protein, mitochondrial [K04077; EC 5.6.1.7]
BAD (100055447): bcl2-associated agonist of cell death [K02158]
RFX5 (100055472): DNA-binding protein RFX5 [K08061]
EP300 (100055626): histone acetyltransferase p300 isoform X2 [K04498; EC 2.3.1.48]
100056049: integrin beta-2 [K06464]
ITGB2 (100056128): integrin beta-2 [K06464]
MAPK12 (100056239): mitogen-activated protein kinase 12 [K04441; EC 2.7.11.24]
MAPK11 (100056278): mitogen-activated protein kinase 11 isoform X1 [K04441; EC 2.7.11.24]
CIITA (100056546): MHC class II transactivator isoform X1 [K08060; EC 2.7.11.1]
CALML5 (100057133): calmodulin-like protein 5 [K02183]
PPP3CC (100057357): serine/threonine-protein phosphatase 2B catalytic subunit gamma isoform isoform X1 [K04348; EC 3.1.3.16]
RELA (100057483): transcription factor p65 [K04735]
MAPK1 (100057701): mitogen-activated protein kinase 1 isoform X2 [K04371; EC 2.7.11.24]
MAPK9 (100057961): mitogen-activated protein kinase 9 isoform X1 [K04440; EC 2.7.11.24]
IRAK2 (100058093): interleukin-1 receptor-associated kinase-like 2 isoform X1 [K04731; EC 2.7.11.1]
SPHK1 (100058875): sphingosine kinase 1 isoform X2 [K04718; EC 2.7.1.91]
RAB5B (100059099): ras-related protein Rab-5B [K07888]
NOD2 (100059123): nucleotide-binding oligomerization domain-containing protein 2 isoform X1 [K10165]
IRAK1 (100059262): interleukin-1 receptor-associated kinase 1 isoform X1 [K04730; EC 2.7.11.1]
TNFRSF1A (100059548): tumor necrosis factor receptor superfamily member 1A [K03158]
100059796: LOW QUALITY PROTEIN: high affinity immunoglobulin gamma Fc receptor I [K06498]
PLA2R1 (100060317): secretory phospholipase A2 receptor isoform X1 [K06560]
DQB (100060320): MHC class II DQ-beta chain precursor [K06752]
LOC100060505 (100060505): complement C3-like [K03990]
100060531: HLA class II histocompatibility antigen, DQ beta 2 chain isoform X1 [K06752]
LOC100060539 (100060539): complement C3 [K03990]
CLEC4E (100060570): C-type lectin domain family 4 member E [K10059]
100060697: DLA class II histocompatibility antigen, DR-1 beta chain-like [K06752]
100060770: HLA class II histocompatibility antigen, DO beta chain isoform X1 [K06752]
100060996: HLA class II histocompatibility antigen, DM beta chain isoform X1 [K06752]
100061035: HLA class II histocompatibility antigen, DM alpha chain-like precursor [K06752]
100061127: HLA class II histocompatibility antigen, DO alpha chain [K06752]
AKT1 (100061130): RAC-alpha serine/threonine-protein kinase isoform X1 [K04456; EC 2.7.11.1]
ATP6V0A2 (100061140): V-type proton ATPase 116 kDa subunit a [K02154]
FADD (100061802): FAS-associated death domain protein [K02373]
LAMP2 (100061837): lysosome-associated membrane glycoprotein 2 isoform X3 [K06528]
PPP3R1 (100061874): calcineurin subunit B type 1 [K06268]
CALM1 (100062752): calmodulin-1 [K02183]
IFNGR2 (100063333): interferon gamma receptor 2 [K05133]
SYK (100063383): tyrosine-protein kinase SYK isoform X3 [K05855; EC 2.7.10.2]
MAPK14 (100063532): mitogen-activated protein kinase 14 isoform X1 [K04441; EC 2.7.11.24]
CAMK2G (100064138): calcium/calmodulin-dependent protein kinase type II subunit gamma isoform X13 [K04515; EC 2.7.11.17]
CORO1A (100064170): coronin-1A [K13882]
LOC100064172 (100064172): cathelicidin antimicrobial peptide [K13916]
BCL10 (100064204): B-cell lymphoma/leukemia 10 [K07368]
EEA1 (100064347): early endosome antigen 1 isoform X1 [K12478]
LOC100064468 (100064468): interferon alpha-2-like [K05414]
CALML6 (100064482): LOW QUALITY PROTEIN: calmodulin-like protein 6 [K02183]
TIRAP (100064503): toll/interleukin-1 receptor domain-containing adapter protein [K05403]
LOC100064551 (100064551): interferon alpha-2-like [K05414]
TLR6 (100064554): toll-like receptor 6 [K10169]
LOC100064612 (100064612): interferon alpha-2-like [K05414]
AKT2 (100064671): RAC-beta serine/threonine-protein kinase [K04456; EC 2.7.11.1]
IFND1 (100064731): interferon delta 1 precursor [K05414]
ITGAX (100064779): integrin alpha-X precursor [K06462]
ATP6V0A4 (100064797): V-type proton ATPase 116 kDa subunit a isoform X1 [K02154]
ITGAM (100064803): integrin alpha-M isoform X1 [K06461]
IL1A (100064969): interleukin-1 alpha precursor [K04383]
IFND2 (100064975): interferon-delta 2 precursor [K05414]
MRC2 (100064998): C-type mannose receptor 2 isoform X1 [K06560]
LOC100065733 (100065733): low affinity immunoglobulin gamma Fc region receptor III isoform X1 [K06472]
ATP6V0C (100065783): V-type proton ATPase 16 kDa proteolipid subunit [K02155]
PLK3 (100065793): serine/threonine-protein kinase PLK3 [K08862; EC 2.7.11.21]
TRADD (100065824): tumor necrosis factor receptor type 1-associated DEATH domain protein isoform X1 [K03171]
MAPK3 (100066173): mitogen-activated protein kinase 3 [K04371; EC 2.7.11.24]
CREB1 (100066388): cyclic AMP-responsive element-binding protein 1 [K05870]
CASP8 (100066502): caspase-8 [K04398; EC 3.4.22.61]
LOC100066738 (100066738): CD209 antigen-like protein E [K06563]
TLR4 (100066890): toll-like receptor 4 precursor [K10160]
LAMP1 (100067211): lysosome-associated membrane glycoprotein 1 [K06528]
PPP3CA (100067434): serine/threonine-protein phosphatase 2B catalytic subunit alpha isoform isoform X4 [K04348; EC 3.1.3.16]
NFKB1 (100067894): nuclear factor NF-kappa-B p105 subunit isoform X4 [K02580]
CASP10 (100068201): caspase-10 [K04400; EC 3.4.22.63]
MRC1 (100068247): macrophage mannose receptor 1 [K06560]
CARD9 (100068666): caspase recruitment domain-containing protein 9 isoform X1 [K12794]
CREBBP (100069613): CREB-binding protein isoform X1 [K04498; EC 2.3.1.48]
STAT1 (100069633): signal transducer and activator of transcription 1-alpha/beta [K11220]
RFXANK (100069652): DNA-binding protein RFXANK isoform X1 [K08062]
SRC (100069870): proto-oncogene tyrosine-protein kinase Src isoform X1 [K05704; EC 2.7.10.2]
LBP (100070103): lipopolysaccharide-binding protein [K05399]
100070140: lipopolysaccharide-binding protein-like [K05399]
100070422: calmodulin-like protein 3 [K02183]
CALM3 (100071150): calmodulin-3 [K02183]
IL10RA (100071172): interleukin-10 receptor subunit alpha isoform X1 [K05134]
CEBPB (100071474): CCAAT/enhancer-binding protein beta isoform X1 [K10048]
ARHGEF12 (100071503): rho guanine nucleotide exchange factor 12 isoform X2 [K07532]
CD74 (100071644): HLA class II histocompatibility antigen gamma chain [K06505]
CAMK2A (100071654): calcium/calmodulin-dependent protein kinase type II subunit alpha isoform X1 [K04515; EC 2.7.11.17]
KSR1 (100071912): kinase suppressor of Ras 1 isoform X4 [K14958]
CAMK2D (100072618): calcium/calmodulin-dependent protein kinase type II subunit delta isoform X6 [K04515; EC 2.7.11.17]
PPP3CB (100072862): serine/threonine-protein phosphatase 2B catalytic subunit beta isoform isoform X1 [K04348; EC 3.1.3.16]
IFNGR1 (100073195): interferon gamma receptor 1 [K05132]
CAMK2B (100146368): calcium/calmodulin-dependent protein kinase type II subunit beta isoform X1 [K04515; EC 2.7.11.17]
ATP6V0B (100146553): V-type proton ATPase 21 kDa proteolipid subunit [K03661]
100146643: immunoglobulin epsilon heavy chain [K06856]
TCIRG1 (100146660): V-type proton ATPase 116 kDa subunit a isoform X1 [K02154]
LOC100147174 (100147174): interferon beta [K05415]
LOC100147417 (100147417): uncharacterized protein LOC100147417 isoform X1 [K06472]
LSP1 (100147535): lymphocyte-specific protein 1 isoform X1 [K14957]
CALM2 (100629145): calmodulin-2 [K02183]
CTSD (100629639): cathepsin D [K01379; EC 3.4.23.5]
CD209 (100629660): CD209 antigen isoform X1 [K06563]
LOC100629885 (100629885): interferon alpha-2-like [K05414]
LOC100629951 (100629951): interferon alpha-1 [K05414]
CD14 (100630219): monocyte differentiation antigen CD14 precursor [K04391]
ATP6AP1 (100630677): V-type proton ATPase subunit S1 [K03662]
CEBPG (100630820): CCAAT/enhancer-binding protein gamma [K10049]
PPP3R2 (102148270): calcineurin subunit B type 2 [K06268]
102150150: low affinity immunoglobulin gamma Fc region receptor II-b isoform X1 [K12560]
LOC106782043 (106782043): high affinity immunoglobulin epsilon receptor subunit gamma [K07983]
MAPK13 (106782258): mitogen-activated protein kinase 13 [K04441; EC 2.7.11.24]
CR1L (106783153): LOW QUALITY PROTEIN: complement component receptor 1-like protein [K04011]
111767457: DLA class II histocompatibility antigen, DR-1 beta chain-like [K06752]
111767791: monocyte differentiation antigen CD14-like [K04391]
LOC111768185 (111768185): interleukin-1 beta-like [K04519]
LOC111768487 (111768487): cathelicidin antimicrobial peptide [K13916]
CYCT (111768755): cytochrome c [K08738]
111771316: transforming growth factor beta-2-like isoform X1 [K13376]
111771935: toll-like receptor 4 [K10160]
111772122: monocyte differentiation antigen CD14-like [K04391]
111773647: high affinity immunoglobulin gamma Fc receptor I-like [K06498]
NOS2 (791246): nitric oxide synthase, inducible [K13241; EC 1.14.13.39]

## Compounds on the reference map, across all species
Calcium cation; Lipopolysaccharide; 1-Phosphatidyl-D-myo-inositol; Calcidiol; Calcitriol; 1-Phosphatidyl-1D-myo-inositol 3-phosphate; Sphingosine 1-phosphate; Trehalose-6,6'-dibehenate; Mycobacterial trehalose dimycolate; Lipomannan; Triacylated phosphatidyl-myo-inositol pentamannoside; Triacylated phosphatidyl-myo-inositol hexamannoside; Triacylated phosphatidyl-myo-inositol dimannoside; Tetraacylated phosphatidyl-myo-inositol dimannoside; Tetraacylated phosphatidyl-myo-inositol hexamannoside; Tetraacylated phosphatidyl-myo-inositol pentamannoside; Lipoarabinomannan; Mannose-capped lipoarabinomannan

## Diseases
Tuberculosis (H00342)

## Related pathways
MAPK signaling pathway; Apoptosis; Antigen processing and presentation; Toll-like receptor signaling pathway; NOD-like receptor signaling pathway; JAK-STAT signaling pathway

## References
Saiga H et al. Innate immune effectors in mycobacterial infection. Clin Dev Immunol 2011:347594 (2011) doi:10.1155/2011/347594
Dheda K et al. The immunology of tuberculosis: from bench to bedside. Respirology 15:433-50 (2010) doi:10.1111/j.1440-1843.2010.01739.x
van Crevel R et al. Innate immunity to Mycobacterium tuberculosis. Clin Microbiol Rev 15:294-309 (2002) doi:10.1128/CMR.15.2.294-309.2002
Torrelles JB et al. Role of C-type lectins in mycobacterial infections. Curr Drug Targets 9:102-12 (2008) doi:10.2174/138945008783502467
Jo EK et al. Intracellular signalling cascades regulating innate immune responses to Mycobacteria: branching out from Toll-like receptors. Cell Microbiol 9:1087-98 (2007) doi:10.1111/j.1462-5822.2007.00914.x
Marakalala MJ et al. The role of Syk/CARD9-coupled C-type lectin receptors in immunity to Mycobacterium tuberculosis infections. Clin Dev Immunol 2010:567571 (2010) doi:10.1155/2010/567571
Koul A et al. Interplay between mycobacteria and host signalling pathways. Nat Rev Microbiol 2:189-202 (2004) doi:10.1038/nrmicro840
Torrelles JB and Schlesinger LS. Diversity in Mycobacterium tuberculosis mannosylated cell wall determinants impacts adaptation to the host. Tuberculosis (Edinb) 90:84-93 (2010) doi:10.1016/j.tube.2010.02.003
Briken V et al. Mycobacterial lipoarabinomannan and related lipoglycans: from biogenesis to modulation of the immune response. Mol Microbiol 53:391-403 (2004) doi:10.1111/j.1365-2958.2004.04183.x
Baena A and Porcelli SA. Evasion and subversion of antigen presentation by Mycobacterium tuberculosis. Tissue Antigens 74:189-204 (2009) doi:10.1111/j.1399-0039.2009.01301.x
Flannagan RS et al. Antimicrobial mechanisms of phagocytes and bacterial evasion strategies. Nat Rev Microbiol 7:355-66 (2009) doi:10.1038/nrmicro2128
Pieters J. Mycobacterium tuberculosis and the macrophage: maintaining a balance. Cell Host Microbe 3:399-407 (2008) doi:10.1016/j.chom.2008.05.006
Scherr N et al. Interference of Mycobacterium tuberculosis with macrophage responses. Indian J Exp Biol 47:401-6 (2009)
Reith W et al. Regulation of MHC class II gene expression by the class II transactivator. Nat Rev Immunol 5:793-806 (2005) doi:10.1038/nri1708
Rothfuchs AG et al. Dectin-1 interaction with Mycobacterium tuberculosis leads to enhanced IL-12p40 production by splenic dendritic cells. J Immunol 179:3463-71 (2007) doi:10.4049/jimmunol.179.6.3463
Master SS et al. Mycobacterium tuberculosis prevents inflammasome activation. Cell Host Microbe 3:224-32 (2008) doi:10.1016/j.chom.2008.03.003
Shtrichman R and Samuel CE. The role of gamma interferon in antimicrobial immunity. Curr Opin Microbiol 4:251-9 (2001) doi:10.1016/S1369-5274(00)00199-5
